A KEGG organism pathway
Organism: Sporothrix schenckii (Eukaryotes > Fungi > Ascomycetes > Sordariomycetes)
Genes are placed on KEGG's reference pathway by orthology. The organism may not use every step.

Reaction sequence 1 (genes listed for only part of it):
1. 1-Phosphatidyl-D-myo-inositol => 1-Phosphatidyl-1D-myo-inositol 4-phosphate. ATP + 1-Phosphatidyl-D-myo-inositol <=> ADP + 1-Phosphatidyl-1D-myo-inositol 4-phosphate (R03361, EC 2.7.1.67). Catalysed by phosphatidylinositol 4-kinase A: SPSK_08270; phosphatidylinositol 4-kinase type 2: SPSK_07007; phosphatidylinositol 4-kinase B: SPSK_08364.
2. 1-Phosphatidyl-1D-myo-inositol 4-phosphate => 1-Phosphatidyl-D-myo-inositol 4,5-bisphosphate. ATP + 1-Phosphatidyl-1D-myo-inositol 4-phosphate <=> ADP + 1-Phosphatidyl-D-myo-inositol 4,5-bisphosphate (R03469, EC 2.7.1.68). Catalysed by 1-phosphatidylinositol-4-phosphate 5-kinase: SPSK_03886.
3. 1-Phosphatidyl-D-myo-inositol 4,5-bisphosphate => D-myo-Inositol 1,4,5-trisphosphate. 1-Phosphatidyl-D-myo-inositol 4,5-bisphosphate + H2O <=> D-myo-Inositol 1,4,5-trisphosphate + 1,2-Diacyl-sn-glycerol (R03435, EC 3.1.4.11). Catalysed by phosphatidylinositol phospholipase C, delta: SPSK_00074, SPSK_03007.
4. D-myo-Inositol 1,4,5-trisphosphate => 1D-myo-Inositol 1,3,4,5-tetrakisphosphate. Reaction R03433. No gene is listed for this step.

Further reactions:
  1D-myo-Inositol 3-phosphate => myo-Inositol. 1D-myo-Inositol 3-phosphate + H2O <=> myo-Inositol + Orthophosphate (R01187, EC 3.1.3.25). Catalysed by myo-inositol-1(or 4)-monophosphatase: SPSK_00847, SPSK_09509.
  1D-myo-Inositol 1,3,4,6-tetrakisphosphate => 1D-myo-Inositol 1,3,4,5,6-pentakisphosphate. ATP + 1D-myo-Inositol 1,3,4,6-tetrakisphosphate <=> ADP + 1D-myo-Inositol 1,3,4,5,6-pentakisphosphate (R03478, EC 2.7.1.140). Catalysed by inositol-polyphosphate multikinase: SPSK_09096.
  1D-myo-Inositol 1,3,4,5,6-pentakisphosphate => Phytic acid. Phytic acid + ADP <=> 1D-myo-Inositol 1,3,4,5,6-pentakisphosphate + ATP (R05202, EC 2.7.1.158). Catalysed by inositol-pentakisphosphate 2-kinase: SPSK_10631.
  1-Phosphatidyl-D-myo-inositol => Inositol 1-phosphate. 1-Phosphatidyl-D-myo-inositol + H2O <=> Inositol 1-phosphate + 1,2-Diacyl-sn-glycerol (R03332, EC 3.1.4.11, 3.1.4.3, 4.6.1.13). Catalysed by phospholipase C: SPSK_07019, SPSK_09193; 1-phosphatidylinositol phosphodiesterase: SPSK_10319, SPSK_00779; phosphatidylinositol phospholipase C, delta: SPSK_00074, SPSK_03007.
  Inositol 1-phosphate => myo-Inositol. Inositol 1-phosphate + H2O <=> myo-Inositol + Orthophosphate (R01185, EC 3.1.3.25). Catalysed by myo-inositol-1(or 4)-monophosphatase: SPSK_00847, SPSK_09509.
  3-Oxopropanoate => Acetyl-CoA. 3-Oxopropanoate + CoA + NAD+ <=> Acetyl-CoA + CO2 + NADH + H+ (R00705, EC 1.2.1.18, 1.2.1.27). Catalysed by malonate-semialdehyde dehydrogenase (acetylating) / methylmalonate-semialdehyde dehydrogenase: SPSK_03220.
  3-Oxopropanoate => Acetyl-CoA. 3-Oxopropanoate + CoA + NADP+ <=> Acetyl-CoA + CO2 + NADPH + H+ (R00706, EC 1.2.1.18). Catalysed by malonate-semialdehyde dehydrogenase (acetylating) / methylmalonate-semialdehyde dehydrogenase: SPSK_03220.
  Glycerone phosphate => D-Glyceraldehyde 3-phosphate. D-Glyceraldehyde 3-phosphate <=> Glycerone phosphate (R01015, EC 5.3.1.1). Catalysed by triosephosphate isomerase (TIM): SPSK_05531.
  myo-Inositol => D-Glucuronate. myo-Inositol + Oxygen <=> D-Glucuronate + H2O (R01184, EC 1.13.99.1). Catalysed by inositol oxygenase: SPSK_06460.
  myo-Inositol => 1-Phosphatidyl-D-myo-inositol. CDP-diacylglycerol + myo-Inositol <=> CMP + 1-Phosphatidyl-D-myo-inositol (R01802, EC 2.7.8.11). Catalysed by CDP-diacylglycerol--inositol 3-phosphatidyltransferase: SPSK_09545.
  1-Phosphatidyl-D-myo-inositol => 1-Phosphatidyl-1D-myo-inositol 3-phosphate. ATP + 1-Phosphatidyl-D-myo-inositol <=> ADP + 1-Phosphatidyl-1D-myo-inositol 3-phosphate (R03362, EC 2.7.1.137). Catalysed by phosphatidylinositol 3-kinase: SPSK_05906.
  1-Phosphatidyl-D-myo-inositol 4,5-bisphosphate => 1-Phosphatidyl-1D-myo-inositol 4-phosphate. 1-Phosphatidyl-D-myo-inositol 4,5-bisphosphate + H2O <=> 1-Phosphatidyl-1D-myo-inositol 4-phosphate + Orthophosphate (R04404, EC 3.1.3.36). Catalysed by inositol polyphosphate 5-phosphatase INPP5B/F: SPSK_06937; synaptojanin: SPSK_04824.
  1-Phosphatidyl-1D-myo-inositol 3-phosphate => 1-Phosphatidyl-1D-myo-inositol 3,5-bisphosphate. ATP + 1-Phosphatidyl-1D-myo-inositol 3-phosphate <=> ADP + 1-Phosphatidyl-1D-myo-inositol 3,5-bisphosphate (R05802, EC 2.7.1.150). Catalysed by 1-phosphatidylinositol-3-phosphate 5-kinase: SPSK_04789.
  1-Phosphatidyl-1D-myo-inositol 3,5-bisphosphate => 1-Phosphatidyl-1D-myo-inositol 5-phosphate. 1-Phosphatidyl-1D-myo-inositol 3,5-bisphosphate + H2O <=> 1-Phosphatidyl-1D-myo-inositol 5-phosphate + Orthophosphate (R10928, EC 3.1.3.95). Catalysed by myotubularin-related protein 6/7/8: SPSK_06971.
  Phosphatidylinositol-3,4,5-trisphosphate => 1-Phosphatidyl-1D-myo-inositol 3,4-bisphosphate. Phosphatidylinositol-3,4,5-trisphosphate + H2O <=> 1-Phosphatidyl-1D-myo-inositol 3,4-bisphosphate + Orthophosphate (R09827, EC 3.1.3.36). Catalysed by inositol polyphosphate 5-phosphatase INPP5B/F: SPSK_06937; synaptojanin: SPSK_04824.
  1-Phosphatidyl-1D-myo-inositol 3,5-bisphosphate => 1-Phosphatidyl-1D-myo-inositol 3-phosphate. 1-Phosphatidyl-1D-myo-inositol 3,5-bisphosphate + H2O <=> 1-Phosphatidyl-1D-myo-inositol 3-phosphate + Orthophosphate (R12124, EC 3.1.3.-). Catalysed by phosphatidylinositol 3,5-bisphosphate 5-phosphatase: SPSK_06883.
  myo-Inositol 4-phosphate => myo-Inositol. myo-Inositol 4-phosphate + H2O <=> myo-Inositol + Orthophosphate (R01186, EC 3.1.3.25). Catalysed by myo-inositol-1(or 4)-monophosphatase: SPSK_00847, SPSK_09509.
  D-myo-Inositol 1,4,5-trisphosphate => 1D-myo-Inositol 1,4,5,6-tetrakisphosphate. ATP + D-myo-Inositol 1,4,5-trisphosphate <=> ADP + 1D-myo-Inositol 1,4,5,6-tetrakisphosphate (R05800, EC 2.7.1.151). Catalysed by inositol-polyphosphate multikinase: SPSK_09096.
  1D-myo-Inositol 1,4,5,6-tetrakisphosphate => 1D-myo-Inositol 1,3,4,5,6-pentakisphosphate. ATP + 1D-myo-Inositol 1,4,5,6-tetrakisphosphate <=> ADP + 1D-myo-Inositol 1,3,4,5,6-pentakisphosphate (R05801, EC 2.7.1.151). Catalysed by inositol-polyphosphate multikinase: SPSK_09096.
  D-Glucose 6-phosphate <=> 1D-myo-Inositol 3-phosphate (R07324, EC 5.5.1.4). Catalysed by myo-inositol-1-phosphate synthase: SPSK_09070.

Name of this pathway: Inositol phosphate metabolism - Sporothrix schenckii
KEGG pathway ssck00562
Class: Metabolism > Carbohydrate metabolism
